Lysine biosynthesis in Adlercreutzia equolifaciens DSM 19450

Genome GCF_000478885.1 (Actinomycetota); 8 of 12 orthologous groups present.

- MetL1, Aspartate kinase (COG0527; EC 2.7.2.4): AEQU_RS07760 (WP_022740370.1, 425 aa)
  L-aspartate + ATP = 4-phospho-L-aspartate + ADP
- Asd, Aspartate-semialdehyde dehydrogenase (COG0136; EC 1.2.1.11): AEQU_RS07755 (WP_022740369.1, 349 aa)
  L-aspartate 4-semialdehyde + phosphate + NADP(+) = 4-phospho-L-aspartate + NADPH + H(+)
- DapA, 4-hydroxy-tetrahydrodipicolinate synthase (COG0329; EC 4.3.3.7): AEQU_RS05440 (WP_022739926.1, 300 aa)
  L-aspartate 4-semialdehyde + pyruvate = (2S,4S)-4-hydroxy-2,3,4,5-tetrahydrodipicolinate + H2O + H(+)
- DapB, 4-hydroxy-tetrahydrodipicolinate reductase (COG0289; EC 1.17.1.8): AEQU_RS05445 (WP_022739927.1, 255 aa)
  (1) (S)-2,3,4,5-tetrahydrodipicolinate + NAD(+) + H2O = (2S,4S)-4-hydroxy-2,3,4,5-tetrahydrodipicolinate + NADH + H(+). (2) (S)-2,3,4,5-tetrahydrodipicolinate + NADP(+) + H2O = (2S,4S)-4-hydroxy-2,3,4,5-tetrahydrodipicolinate + NADPH + H(+)
- DapF, Diaminopimelate epimerase (COG0253; EC 5.1.1.7): AEQU_RS05370 (WP_022739912.1, 307 aa)
  (2S,6S)-2,6-diaminopimelate = meso-2,6-diaminopimelate
- LysA, Diaminopimelate decarboxylase (COG0019; EC 4.1.1.20): AEQU_RS10065 (WP_022741063.1, 451 aa)
  meso-2,6-diaminopimelate + H(+) = L-lysine + CO2
- ARO8, 2-aminoadipate aminotransferase (COG1167; EC 2.6.1.39): AEQU_RS00190 (WP_022738111.1, 410 aa), AEQU_RS02805 (WP_022739407.1, 463 aa), AEQU_RS07425 (WP_022740310.1, 429 aa), AEQU_RS10120 (WP_022741101.1, 478 aa), AEQU_RS12735 (WP_197536799.1, 632 aa)
  L-2-aminoadipate + 2-oxoglutarate = 2-oxoadipate + L-glutamate
- LysX, LysW-2-aminoadipate ligase (COG0189; EC 6.3.2.43): AEQU_RS12045 (WP_022741649.1, 358 aa)
  [amino-group carrier protein]-C-terminal-L-glutamate + L-2-aminoadipate + ATP = [amino-group carrier protein]-C-terminal-N-(1,4-dicarboxybutan-1-yl)-L-glutamine + ADP + phosphate + H(+)
Not found in this genome: DapD (COG2171), AbgB (COG1473), Lys2b (COG3320), Saccharopine reductase (COG1748)
